Exchange and demand reactions in Oceanithermus profundus DSM 14977
Subsystem of EMBL GEMs Oceanithermus profundus DSM 14977, a genome-scale metabolic model of Oceanithermus profundus DSM 14977. It holds 98 reactions.

Boundary reactions, extracellular space, both ways: D-Glucose; H2O; Meso-2,6-Diaminoheptanedioate; H+; L-Leucine; 3-Oxoadipate; L-alanine-D-glutamate-meso-2,6-diaminoheptanedioate; 4-Aminobenzoate; 4-Hydroxybenzaldehyde; L-Alanine; 4-Hydroxy-L-threonine; Chloride; Acetaldehyde; Choline; Phosphate; R Acetoin; Ammonium; D-Alanyl-D-alanine; L-Asparagine; L-Cysteine; D-Alanine; L-Glutamine; Glycine; L-Threonine; L-Arginine; Cys-Gly; Maltose; Maltotriose; D Arabinose; Fe3+; L-Lysine; Ornithine; L-Phenylalanine; Potassium; Butanesulfonate; Benzaldehyde; Benzoate; Calcium; Catechol; Citrate; Magnesium; Mn2+; Co2+; Zinc; Succinate; Oxalate; CO2; Cu2+; Cu+; O2; Cytidine; Diacetyl; Decanoate (n-C10:0); Deoxycytidine; D-Lactate; Deoxyribose; D-Serine; Ethanolamine; Fe2+; Sn-Glycero-3-phosphocholine; Glycerophosphoserine; D-Galactose; Galactitol; Glycerol 3-phosphate; Glycolate; Hydrogen sulfide; 4-Hydroxyphenylacetate; Hexanoate (n-C6:0); L-Isoleucine; Maltoheptaose; Maltotetraose; Nicotinate; Nitrite; Nitrate; Octanoate (n-C8:0); Phenylacetic acid; Putrescine; Sulfate; L-Valine; Raffinose; Ribitol; Spermidine; Urea; D-Ribose; D-Sorbitol; Sulfite; Thiamin; Thymine; Trimethylamine; Trimethylamine N-oxide; Trehalose; Thiosulfate; Trithionate; Uracil; D-Xylose.
Boundary reactions, cytosol, leaves the system: 5'-deoxyribose; Heme O; 4-hydroxy-5-methyl-3(2H)-furanone.